Organism: Pavo cristatus. Proteins placed by automatic annotation (unreviewed entries).

Member: small monomeric GTPase (EC 3.6.5.2). Genes: ENSPSTG00000005293.1 (A0A8C9F1I2)
  GTP + H2O = GDP + phosphate + H(+) [RHEA:19669]
Other members. Genes: ENSPSTG00000000107.1 (A0A8C9EGG0), ENSPSTG00000000181.1 (A0A8C9EGH8), ENSPSTG00000000172.1 (A0A8C9EH12), ENSPSTG00000000364.1 (A0A8C9EHP9), ENSPSTG00000000881.1 (A0A8C9EIG5), ENSPSTG00000000680.1 (A0A8C9EIR4), ENSPSTG00000000803.1 (A0A8C9EJ48), ENSPSTG00000001121.1 (A0A8C9EJ62), ENSPSTG00000001165.1 (A0A8C9EJ93), ENSPSTG00000001886.1 (A0A8C9ELJ6), ENSPSTG00000001563.1 (A0A8C9EMD1), ENSPSTG00000002328.1 (A0A8C9EPL0), ENSPSTG00000002892.1 (A0A8C9EQ58), ENSPSTG00000002874.1 (A0A8C9EQF2), ENSPSTG00000002820.1 (A0A8C9ERB3), ENSPSTG00000003679.1 (A0A8C9EU53), ENSPSTG00000004178.1 (A0A8C9EUI9), ENSPSTG00000004713.1 (A0A8C9EVU9), ENSPSTG00000004790.1 (A0A8C9EW05), ENSPSTG00000004090.1 (A0A8C9EW75), ENSPSTG00000004428.1 (A0A8C9EXC3), ENSPSTG00000004702.1 (A0A8C9EXR7), ENSPSTG00000004681.1 (A0A8C9EXT1), ENSPSTG00000004711.1 (A0A8C9EY23), RNF8 (A0A8C9EYA1), ENSPSTG00000004709.1 (A0A8C9EYB1), ENSPSTG00000005732.1 (A0A8C9EZ63), ENSPSTG00000005416.1 (A0A8C9EZ69), ENSPSTG00000005861.1 (A0A8C9EZN7), ENSPSTG00000004841.1 (A0A8C9EZV6), ENSPSTG00000005762.1 (A0A8C9F024), ENSPSTG00000006076.1 (A0A8C9F0X4), ENSPSTG00000006312.1 (A0A8C9F104), ENSPSTG00000006473.1 (A0A8C9F1T7), ENSPSTG00000006021.1 (A0A8C9F2D5), ENSPSTG00000006077.1 (A0A8C9F2J2), ENSPSTG00000006976.1 (A0A8C9F339), ENSPSTG00000005691.1 (A0A8C9F372), ENSPSTG00000007079.1 (A0A8C9F3F6), ENSPSTG00000006343.1 (A0A8C9F438), ENSPSTG00000007259.1 (A0A8C9F499), ENSPSTG00000007301.1 (A0A8C9F4A4), ENSPSTG00000006599.1 (A0A8C9F4E7), ENSPSTG00000006194.1 (A0A8C9F4X5), ENSPSTG00000007273.1 (A0A8C9F4Z1), ENSPSTG00000007132.1 (A0A8C9F687), ENSPSTG00000007335.1 (A0A8C9F737), ENSPSTG00000008279.1 (A0A8C9F7L3), ENSPSTG00000007324.1 (A0A8C9F813), ENSPSTG00000008311.1 (A0A8C9F8D8), ENSPSTG00000008028.1 (A0A8C9FA88), ENSPSTG00000009332.1 (A0A8C9FB04), ENSPSTG00000007846.1 (A0A8C9FB40), ENSPSTG00000008735.1 (A0A8C9FBL9), ENSPSTG00000009298.1 (A0A8C9FBR2), ENSPSTG00000008687.1 (A0A8C9FBX4), ENSPSTG00000009708.1 (A0A8C9FCI7), ENSPSTG00000008701.1 (A0A8C9FCL6), ENSPSTG00000010282.1 (A0A8C9FDX5), ENSPSTG00000010358.1 (A0A8C9FDZ7), ENSPSTG00000008269.1 (A0A8C9FEA9), ENSPSTG00000010673.1 (A0A8C9FFM7), ENSPSTG00000011177.1 (A0A8C9FHA5), ENSPSTG00000010613.1 (A0A8C9FHC0), ENSPSTG00000010944.1 (A0A8C9FI42), ENSPSTG00000010928.1 (A0A8C9FIA0), ENSPSTG00000010995.1 (A0A8C9FIB2), ENSPSTG00000012040.1 (A0A8C9FJR1), ENSPSTG00000012511.1 (A0A8C9FKP8), ENSPSTG00000012105.1 (A0A8C9FMI6), ENSPSTG00000011650.1 (A0A8C9FMQ4), ENSPSTG00000012704.1 (A0A8C9FNG5), ENSPSTG00000013325.1 (A0A8C9FNR1), ENSPSTG00000013430.1 (A0A8C9FQF8), ENSPSTG00000013552.1 (A0A8C9FQT9), ENSPSTG00000014547.1 (A0A8C9FRY5), ENSPSTG00000014632.1 (A0A8C9FS77), ENSPSTG00000014341.1 (A0A8C9FSN0), ENSPSTG00000014730.1 (A0A8C9FSU3), ENSPSTG00000014807.1 (A0A8C9FUV7), ENSPSTG00000015381.1 (A0A8C9FVV8), ENSPSTG00000015448.1 (A0A8C9FVZ2), ENSPSTG00000016217.1 (A0A8C9FY32), ENSPSTG00000016471.1 (A0A8C9FY53), ENSPSTG00000016996.1 (A0A8C9FYN5), ENSPSTG00000016208.1 (A0A8C9FYS0), ENSPSTG00000017141.1 (A0A8C9FZZ7), ENSPSTG00000017636.1 (A0A8C9G132), ENSPSTG00000017155.1 (A0A8C9G1A9), ENSPSTG00000017964.1 (A0A8C9G1J4), ENSPSTG00000017087.1 (A0A8C9G2X9), ENSPSTG00000017790.1 (A0A8C9G3D2), ENSPSTG00000018289.1 (A0A8C9G403), ENSPSTG00000019213.1 (A0A8C9G5S1), ENSPSTG00000019226.1 (A0A8C9G5U1), ENSPSTG00000018978.1 (A0A8C9G6E3), ENSPSTG00000019078.1 (A0A8C9G6M5), ENSPSTG00000017192.1 (A0A8C9G7A0), ENSPSTG00000017906.1 (A0A8C9G9E6), ENSPSTG00000000345.1 (A0A8C9L1P9), ENSPSTG00000001261.1 (A0A8C9L2J1), ENSPSTG00000001717.1 (A0A8C9L3E5), ENSPSTG00000001691.1 (A0A8C9L470), ENSPSTG00000004004.1 (A0A8C9L6F8), ENSPSTG00000004786.1 (A0A8C9L7I0), ENSPSTG00000006185.1 (A0A8C9L8H1), ENSPSTG00000009305.1 (A0A8C9LA33), ENSPSTG00000010721.1 (A0A8C9LAZ9), ENSPSTG00000012866.1 (A0A8C9LCX0), ENSPSTG00000017556.1 (A0A8C9LF37), ENSPSTG00000018223.1 (A0A8C9LFJ3), ENSPSTG00000019308.1 (A0A8C9LGB9)

Pathway: protein ubiquitination (protein modification) in Pavo cristatus.
